Lipoate biosynthesis in Hypericibacter adhaerens R5959

Genome GCF_008728835.1 (Alphaproteobacteria); 2 of 3 orthologous groups present.

- LipA, Lipoate synthase (COG0320; EC 2.8.1.8): FRZ61_RS10940 (WP_151117457.1, 320 aa)
  [[Fe-S] cluster scaffold protein carrying a second [4Fe-4S](2+) cluster] + N(6)-octanoyl-L-lysyl-[protein] + 2 oxidized [2Fe-2S]-[ferredoxin] + 2 S-adenosyl-L-methionine + 4 H(+) = [[Fe-S] cluster scaffold protein] + N(6)-[(R)-dihydrolipoyl]-L-lysyl-[protein] + 4 Fe(3+) + 2 hydrogen sulfide + 2 5'-deoxyadenosine + 2 L-methionine + 2 reduced [2Fe-2S]-[ferredoxin]
- LipB, Lipoate-protein ligase B (COG0321; EC 2.3.1.181): FRZ61_RS09205 (WP_263641759.1, 232 aa)
  octanoyl-[ACP] + L-lysyl-[protein] = N(6)-octanoyl-L-lysyl-[protein] + holo-[ACP] + H(+)
Not found in this genome: LplA (COG0095)
